A KEGG organism pathway
Organism: Vibrio alginolyticus (Prokaryotes > Bacteria > other Gammaproteobacteria > Vibrio)
Derived from the reference map by orthology, which does not show that the pathway is active here.

Reaction sequence 1:
(1) Acetyl-[acyl-carrier protein] + Malonyl-[acyl-carrier protein] => Acetoacetyl-[acp]. Acetyl-[acyl-carrier protein] + Malonyl-[acyl-carrier protein] <=> Acetoacetyl-[acp] + CO2 + Acyl-carrier protein (R04355, EC 2.3.1.179, 2.3.1.41). Catalysed by 3-oxoacyl-[acyl-carrier-protein] synthase I: N646_1297, N646_3036; 3-oxoacyl-[acyl-carrier-protein] synthase II: N646_1128, N646_3033.
(2) Acetoacetyl-[acp] <=> (3R)-3-Hydroxybutanoyl-[acyl-carrier protein]. (3R)-3-Hydroxybutanoyl-[acyl-carrier protein] + NADP+ <=> Acetoacetyl-[acp] + NADPH + H+ (R04533, EC 1.1.1.100). Catalysed by 3-oxoacyl-[acyl-carrier protein] reductase: N646_1130, N646_3034, N646_3826, N646_4058, N646_4505.
(3) (3R)-3-Hydroxybutanoyl-[acyl-carrier protein] <=> But-2-enoyl-[acyl-carrier protein]. (3R)-3-Hydroxybutanoyl-[acyl-carrier protein] <=> But-2-enoyl-[acyl-carrier protein] + H2O (R04428, EC 4.2.1.59). Catalysed by 3-hydroxyacyl-[acyl-carrier protein] dehydratase / trans-2-decenoyl-[acyl-carrier protein] isomerase: N646_0619; 3-hydroxyacyl-[acyl-carrier-protein] dehydratase: N646_1416.
(4) But-2-enoyl-[acyl-carrier protein] <=> Butyryl-[acp]. Butyryl-[acp] + NAD+ <=> But-2-enoyl-[acyl-carrier protein] + NADH + H+ (R04429, EC 1.3.1.9). Catalysed by enoyl-[acyl-carrier protein] reductase / trans-2-enoyl-CoA reductase (NAD+): N646_0267, N646_4267.
(5) Butyryl-[acp] + Malonyl-[acyl-carrier protein] => 3-Oxohexanoyl-[acp]. Butyryl-[acp] + Malonyl-[acyl-carrier protein] <=> 3-Oxohexanoyl-[acp] + CO2 + Acyl-carrier protein (R04952, EC 2.3.1.179, 2.3.1.41). Catalysed by 3-oxoacyl-[acyl-carrier-protein] synthase I: N646_1297, N646_3036; 3-oxoacyl-[acyl-carrier-protein] synthase II: N646_1128, N646_3033.
(6) 3-Oxohexanoyl-[acp] <=> (3R)-3-Hydroxyhexanoyl-[acyl-carrier protein]. (3R)-3-Hydroxyhexanoyl-[acyl-carrier protein] + NADP+ <=> 3-Oxohexanoyl-[acp] + NADPH + H+ (R04953, EC 1.1.1.100). Catalysed by 3-oxoacyl-[acyl-carrier protein] reductase: N646_1130, N646_3034, N646_3826, N646_4058, N646_4505.
(7) (3R)-3-Hydroxyhexanoyl-[acyl-carrier protein] <=> trans-Hex-2-enoyl-[acp]. (3R)-3-Hydroxyhexanoyl-[acyl-carrier protein] <=> trans-Hex-2-enoyl-[acp] + H2O (R04954, EC 4.2.1.59). Catalysed by 3-hydroxyacyl-[acyl-carrier protein] dehydratase / trans-2-decenoyl-[acyl-carrier protein] isomerase: N646_0619; 3-hydroxyacyl-[acyl-carrier-protein] dehydratase: N646_1416.
(8) trans-Hex-2-enoyl-[acp] <=> Hexanoyl-[acp]. Hexanoyl-[acp] + NAD+ <=> trans-Hex-2-enoyl-[acp] + NADH + H+ (R04955, EC 1.3.1.9). Catalysed by enoyl-[acyl-carrier protein] reductase / trans-2-enoyl-CoA reductase (NAD+): N646_0267, N646_4267.
(9) Hexanoyl-[acp] + Malonyl-[acyl-carrier protein] => 3-Oxooctanoyl-[acp]. Hexanoyl-[acp] + Malonyl-[acyl-carrier protein] <=> 3-Oxooctanoyl-[acp] + CO2 + Acyl-carrier protein (R04957, EC 2.3.1.179, 2.3.1.41). Catalysed by 3-oxoacyl-[acyl-carrier-protein] synthase I: N646_1297, N646_3036; 3-oxoacyl-[acyl-carrier-protein] synthase II: N646_1128, N646_3033.
(10) 3-Oxooctanoyl-[acp] <=> (3R)-3-Hydroxyoctanoyl-[acyl-carrier protein]. (3R)-3-Hydroxyoctanoyl-[acyl-carrier protein] + NADP+ <=> 3-Oxooctanoyl-[acp] + NADPH + H+ (R04536, EC 1.1.1.100). Catalysed by 3-oxoacyl-[acyl-carrier protein] reductase: N646_1130, N646_3034, N646_3826, N646_4058, N646_4505.
(11) (3R)-3-Hydroxyoctanoyl-[acyl-carrier protein] <=> trans-Oct-2-enoyl-[acp]. (3R)-3-Hydroxyoctanoyl-[acyl-carrier protein] <=> trans-Oct-2-enoyl-[acp] + H2O (R04537, EC 4.2.1.59). Catalysed by 3-hydroxyacyl-[acyl-carrier protein] dehydratase / trans-2-decenoyl-[acyl-carrier protein] isomerase: N646_0619; 3-hydroxyacyl-[acyl-carrier-protein] dehydratase: N646_1416.
(12) trans-Oct-2-enoyl-[acp] <=> Octanoyl-[acp]. Octanoyl-[acp] + NAD+ <=> trans-Oct-2-enoyl-[acp] + NADH + H+ (R04958, EC 1.3.1.9). Catalysed by enoyl-[acyl-carrier protein] reductase / trans-2-enoyl-CoA reductase (NAD+): N646_0267, N646_4267.
(13) Octanoyl-[acp] + Malonyl-[acyl-carrier protein] => 3-Oxodecanoyl-[acp]. Octanoyl-[acp] + Malonyl-[acyl-carrier protein] <=> 3-Oxodecanoyl-[acp] + CO2 + Acyl-carrier protein (R04960, EC 2.3.1.179, 2.3.1.41). Catalysed by 3-oxoacyl-[acyl-carrier-protein] synthase I: N646_1297, N646_3036; 3-oxoacyl-[acyl-carrier-protein] synthase II: N646_1128, N646_3033.
(14) 3-Oxodecanoyl-[acp] <=> (3R)-3-Hydroxydecanoyl-[acyl-carrier protein]. (3R)-3-Hydroxydecanoyl-[acyl-carrier protein] + NADP+ <=> 3-Oxodecanoyl-[acp] + NADPH (R04534, EC 1.1.1.100). Catalysed by 3-oxoacyl-[acyl-carrier protein] reductase: N646_1130, N646_3034, N646_3826, N646_4058, N646_4505.
(15) (3R)-3-Hydroxydecanoyl-[acyl-carrier protein] <=> trans-Dec-2-enoyl-[acp]. (3R)-3-Hydroxydecanoyl-[acyl-carrier protein] <=> trans-Dec-2-enoyl-[acp] + H2O (R04535, EC 4.2.1.59). Catalysed by 3-hydroxyacyl-[acyl-carrier protein] dehydratase / trans-2-decenoyl-[acyl-carrier protein] isomerase: N646_0619; 3-hydroxyacyl-[acyl-carrier-protein] dehydratase: N646_1416.
(16) trans-Dec-2-enoyl-[acp] <=> Decanoyl-[acp]. Decanoyl-[acp] + NAD+ <=> trans-Dec-2-enoyl-[acp] + NADH + H+ (R04961, EC 1.3.1.9). Catalysed by enoyl-[acyl-carrier protein] reductase / trans-2-enoyl-CoA reductase (NAD+): N646_0267, N646_4267.
(17) Decanoyl-[acp] + Malonyl-[acyl-carrier protein] => 3-Oxododecanoyl-[acp]. Decanoyl-[acp] + Malonyl-[acyl-carrier protein] <=> 3-Oxododecanoyl-[acp] + CO2 + Acyl-carrier protein (R04963, EC 2.3.1.179, 2.3.1.41). Catalysed by 3-oxoacyl-[acyl-carrier-protein] synthase I: N646_1297, N646_3036; 3-oxoacyl-[acyl-carrier-protein] synthase II: N646_1128, N646_3033.
(18) 3-Oxododecanoyl-[acp] <=> (3R)-3-Hydroxydodecanoyl-[acyl-carrier protein]. (3R)-3-Hydroxydodecanoyl-[acyl-carrier protein] + NADP+ <=> 3-Oxododecanoyl-[acp] + NADPH + H+ (R04964, EC 1.1.1.100). Catalysed by 3-oxoacyl-[acyl-carrier protein] reductase: N646_1130, N646_3034, N646_3826, N646_4058, N646_4505.
(19) (3R)-3-Hydroxydodecanoyl-[acyl-carrier protein] <=> trans-Dodec-2-enoyl-[acp]. (3R)-3-Hydroxydodecanoyl-[acyl-carrier protein] <=> trans-Dodec-2-enoyl-[acp] + H2O (R04965, EC 4.2.1.59). Catalysed by 3-hydroxyacyl-[acyl-carrier protein] dehydratase / trans-2-decenoyl-[acyl-carrier protein] isomerase: N646_0619; 3-hydroxyacyl-[acyl-carrier-protein] dehydratase: N646_1416.
(20) trans-Dodec-2-enoyl-[acp] <=> Dodecanoyl-[acyl-carrier protein]. Dodecanoyl-[acyl-carrier protein] + NAD+ <=> trans-Dodec-2-enoyl-[acp] + NADH + H+ (R04724, EC 1.3.1.9). Catalysed by enoyl-[acyl-carrier protein] reductase / trans-2-enoyl-CoA reductase (NAD+): N646_0267, N646_4267.
(21) Dodecanoyl-[acyl-carrier protein] + Malonyl-[acyl-carrier protein] => 3-Oxotetradecanoyl-[acp]. Dodecanoyl-[acyl-carrier protein] + Malonyl-[acyl-carrier protein] <=> 3-Oxotetradecanoyl-[acp] + CO2 + Acyl-carrier protein (R04726, EC 2.3.1.179, 2.3.1.41). Catalysed by 3-oxoacyl-[acyl-carrier-protein] synthase I: N646_1297, N646_3036; 3-oxoacyl-[acyl-carrier-protein] synthase II: N646_1128, N646_3033.
(22) 3-Oxotetradecanoyl-[acp] <=> (3R)-3-Hydroxytetradecanoyl-[acyl-carrier protein]. (3R)-3-Hydroxytetradecanoyl-[acyl-carrier protein] + NADP+ <=> 3-Oxotetradecanoyl-[acp] + NADPH + H+ (R04566, EC 1.1.1.100). Catalysed by 3-oxoacyl-[acyl-carrier protein] reductase: N646_1130, N646_3034, N646_3826, N646_4058, N646_4505.
(23) (3R)-3-Hydroxytetradecanoyl-[acyl-carrier protein] <=> trans-Tetradec-2-enoyl-[acp]. (3R)-3-Hydroxytetradecanoyl-[acyl-carrier protein] <=> trans-Tetradec-2-enoyl-[acp] + H2O (R04568, EC 4.2.1.59). Catalysed by 3-hydroxyacyl-[acyl-carrier protein] dehydratase / trans-2-decenoyl-[acyl-carrier protein] isomerase: N646_0619; 3-hydroxyacyl-[acyl-carrier-protein] dehydratase: N646_1416.
(24) trans-Tetradec-2-enoyl-[acp] <=> Tetradecanoyl-[acp]. Tetradecanoyl-[acp] + NAD+ <=> trans-Tetradec-2-enoyl-[acp] + NADH + H+ (R04966, EC 1.3.1.9). Catalysed by enoyl-[acyl-carrier protein] reductase / trans-2-enoyl-CoA reductase (NAD+): N646_0267, N646_4267.
(25) Tetradecanoyl-[acp] + Malonyl-[acyl-carrier protein] => 3-Oxohexadecanoyl-[acp]. Tetradecanoyl-[acp] + Malonyl-[acyl-carrier protein] <=> 3-Oxohexadecanoyl-[acp] + CO2 + Acyl-carrier protein (R04968, EC 2.3.1.179, 2.3.1.41). Catalysed by 3-oxoacyl-[acyl-carrier-protein] synthase I: N646_1297, N646_3036; 3-oxoacyl-[acyl-carrier-protein] synthase II: N646_1128, N646_3033.
(26) 3-Oxohexadecanoyl-[acp] <=> (3R)-3-Hydroxypalmitoyl-[acyl-carrier protein]. (3R)-3-Hydroxypalmitoyl-[acyl-carrier protein] + NADP+ <=> 3-Oxohexadecanoyl-[acp] + NADPH + H+ (R04543, EC 1.1.1.100). Catalysed by 3-oxoacyl-[acyl-carrier protein] reductase: N646_1130, N646_3034, N646_3826, N646_4058, N646_4505.
(27) (3R)-3-Hydroxypalmitoyl-[acyl-carrier protein] <=> trans-Hexadec-2-enoyl-[acp]. (3R)-3-Hydroxypalmitoyl-[acyl-carrier protein] <=> trans-Hexadec-2-enoyl-[acp] + H2O (R04544, EC 4.2.1.59). Catalysed by 3-hydroxyacyl-[acyl-carrier protein] dehydratase / trans-2-decenoyl-[acyl-carrier protein] isomerase: N646_0619; 3-hydroxyacyl-[acyl-carrier-protein] dehydratase: N646_1416.
(28) trans-Hexadec-2-enoyl-[acp] <=> Hexadecanoyl-[acp]. Hexadecanoyl-[acp] + NAD+ <=> trans-Hexadec-2-enoyl-[acp] + NADH + H+ (R04969, EC 1.3.1.9). Catalysed by enoyl-[acyl-carrier protein] reductase / trans-2-enoyl-CoA reductase (NAD+): N646_0267, N646_4267.

Reaction sequence 2 (genes listed for only part of it):
(1) Acetyl-CoA <=> Malonyl-CoA. ATP + Acetyl-CoA + HCO3- <=> ADP + Orthophosphate + Malonyl-CoA (R00742, EC 6.4.1.2). Catalysed by acetyl-CoA carboxylase, biotin carboxylase subunit: N646_1968; acetyl-CoA carboxylase carboxyl transferase subunit alpha: N646_1411; acetyl-CoA carboxylase carboxyl transferase subunit beta: N646_1292, N646_4704; acetyl-CoA carboxylase biotin carboxyl carrier protein: N646_1967.
(2) Malonyl-CoA => Malonyl-[acyl-carrier protein]. Malonyl-CoA + Acyl-carrier protein <=> CoA + Malonyl-[acyl-carrier protein] (R01626, EC 2.3.1.39). Catalysed by [acyl-carrier-protein] S-malonyltransferase: N646_1131.
(3) From the substrate of step 1: Acetyl-CoA => Acetyl-[acyl-carrier protein]. Reaction R01624. No gene is listed for this step.
(4) Acetyl-[acyl-carrier protein] + Malonyl-[acyl-carrier protein] => Acetoacetyl-[acp]. Reaction R04355 (N646_1297, N646_3036, N646_1128, N646_3033), as in step 1 of reaction sequence 1.
- Alternative to steps 3-4: Acetyl-CoA + Malonyl-[acyl-carrier protein] => Acetoacetyl-[acp]. Acetyl-CoA + Malonyl-[acyl-carrier protein] <=> Acetoacetyl-[acp] + CoA + CO2 (R10707, EC 2.3.1.180). Catalysed by 3-oxoacyl-[acyl-carrier-protein] synthase III: N646_1132, N646_1439, N646_4350.

Further reactions:
- Hexadecanoic acid => Palmitoyl-CoA. ATP + Hexadecanoic acid + CoA <=> AMP + Palmitoyl-CoA + Diphosphate (R01280, EC 6.2.1.3). Catalysed by long-chain-fatty-acid---CoA ligase: N646_1045, N646_2540, N646_3023, N646_4025.
- Acyl-[acyl-carrier protein] + Malonyl-[acyl-carrier protein] => 3-Oxoacyl-[acyl-carrier protein]. Acyl-[acyl-carrier protein] + Malonyl-[acyl-carrier protein] <=> 3-Oxoacyl-[acyl-carrier protein] + CO2 + Acyl-carrier protein (R02768, EC 2.3.1.179, 2.3.1.41). Catalysed by 3-oxoacyl-[acyl-carrier-protein] synthase I: N646_1297, N646_3036; 3-oxoacyl-[acyl-carrier-protein] synthase II: N646_1128, N646_3033.
- 3-Oxoacyl-[acyl-carrier protein] <=> (3R)-3-Hydroxyacyl-[acyl-carrier protein]. (3R)-3-Hydroxyacyl-[acyl-carrier protein] + NADP+ <=> 3-Oxoacyl-[acyl-carrier protein] + NADPH + H+ (R02767, EC 1.1.1.100). Catalysed by 3-oxoacyl-[acyl-carrier protein] reductase: N646_1130, N646_3034, N646_3826, N646_4058, N646_4505.
- (3R)-3-Hydroxyacyl-[acyl-carrier protein] <=> trans-2,3-Dehydroacyl-[acyl-carrier protein]. (3R)-3-Hydroxyacyl-[acyl-carrier protein] <=> trans-2,3-Dehydroacyl-[acyl-carrier protein] + H2O (R10208, EC 4.2.1.59). Catalysed by 3-hydroxyacyl-[acyl-carrier protein] dehydratase / trans-2-decenoyl-[acyl-carrier protein] isomerase: N646_0619; 3-hydroxyacyl-[acyl-carrier-protein] dehydratase: N646_1416.
- trans-2,3-Dehydroacyl-[acyl-carrier protein] <=> Acyl-[acyl-carrier protein]. Acyl-[acyl-carrier protein] + NAD+ <=> trans-2,3-Dehydroacyl-[acyl-carrier protein] + NADH + H+ (R01403, EC 1.3.1.9). Catalysed by enoyl-[acyl-carrier protein] reductase / trans-2-enoyl-CoA reductase (NAD+): N646_0267, N646_4267.
- Hexadecanoyl-[acp] + Malonyl-[acyl-carrier protein] => 3-Oxostearoyl-[acp]. Hexadecanoyl-[acp] + Malonyl-[acyl-carrier protein] <=> 3-Oxostearoyl-[acp] + Acyl-carrier protein + CO2 (R07762, EC 2.3.1.179, 2.3.1.41). Catalysed by 3-oxoacyl-[acyl-carrier-protein] synthase I: N646_1297, N646_3036; 3-oxoacyl-[acyl-carrier-protein] synthase II: N646_1128, N646_3033.
- 3-Oxostearoyl-[acp] <=> (3R)-3-Hydroxyoctadecanoyl-[acyl-carrier protein]. 3-Oxostearoyl-[acp] + NADPH + H+ <=> (3R)-3-Hydroxyoctadecanoyl-[acyl-carrier protein] + NADP+ (R07763, EC 1.1.1.100). Catalysed by 3-oxoacyl-[acyl-carrier protein] reductase: N646_1130, N646_3034, N646_3826, N646_4058, N646_4505.
- (3R)-3-Hydroxyoctadecanoyl-[acyl-carrier protein] <=> (2E)-Octadecenoyl-[acp]. (3R)-3-Hydroxyoctadecanoyl-[acyl-carrier protein] <=> (2E)-Octadecenoyl-[acp] + H2O (R07764, EC 2.3.1.-, 4.2.1.-). Catalysed by 3-hydroxyacyl-[acyl-carrier-protein] dehydratase: N646_1416.
- trans-Dec-2-enoyl-[acp] <=> cis-Dec-3-enoyl-[acp] (R07639, EC 5.3.3.14). Catalysed by 3-hydroxyacyl-[acyl-carrier protein] dehydratase / trans-2-decenoyl-[acyl-carrier protein] isomerase: N646_0619.
- Long-chain fatty acid => Long-chain acyl-CoA. ATP + Long-chain fatty acid + CoA <=> AMP + Diphosphate + Long-chain acyl-CoA (R00390, EC 6.2.1.3). Catalysed by long-chain-fatty-acid---CoA ligase: N646_1045, N646_2540, N646_3023, N646_4025.

This pathway is Fatty acid biosynthesis - Vibrio alginolyticus.
KEGG pathway vag00061
Class: Metabolism > Lipid metabolism

Modules complete in this genome:
- beta-Oxidation, acyl-CoA synthesis (M00086)
- Fatty acid biosynthesis, initiation (M00082)
- Fatty acid biosynthesis, elongation (M00083)
